# Mannose type O-glycan biosynthesis - Gulosibacter sediminis
KEGG pathway gsd00515
Organism: Gulosibacter sediminis (Prokaryotes > Bacteria > Actinomycetota > Gulosibacter)
The steps and any description are KEGG's general ones. This genome's genes are matched to them by orthology.
Class: Metabolism > Glycan biosynthesis and metabolism

[Reactions]
- Dolichyl phosphate D-mannose + [Protein]-L-serine => (Man)1 (Ser/Thr)1. Dolichyl phosphate D-mannose + [Protein]-L-serine <=> Dolichyl phosphate + G13027 (R07620, EC 2.4.1.109). Catalysed by dolichyl-phosphate-mannose-protein mannosyltransferase: M3M28_04295.
